Ligand: Pag.A06G001557.1.v3.1
Organism: Populus alba x Populus glandulosa

Receptors in cell-cell communication lists:
- Pag.B10G000337.1.v3.1: listed by PlantPhoneDB; from orthologs